One subsystem of EMBL GEMs Cellulophaga fucicola DSM 24786, a genome-scale metabolic model of Cellulophaga fucicola DSM 24786: 3 reactions and 3 genes.
The model file names no subsystems; reactions are grouped by the subsystem or pathway that their identifiers have in BiGG, VMH, KEGG or MetaCyc, so a group may be only a fragment of its pathway.

- FMN + H2O => Phosphate + Riboflavin in the cytosol. ACP1 FMN (EC 3.1.3.2), encoded by WP_072304598.1.
- GTP + 3 H2O => Formate + 2 H+ + Diphosphate + 2 5 Diamino 6 hydroxy 4 5 phosphoribosylamino pyrimidine in the cytosol. GTP cyclohydrolase II, encoded by WP_072302330.1.
- H+ + H2O + 2 5 Diamino 6 hydroxy 4 5 phosphoribosylamino pyrimidine => 5-Amino-6-(5'-phosphoribosylamino)uracil + Ammonium in the cytosol. Diaminohydroxyphosphoribosylaminopyrimidine deaminase, encoded by WP_072302601.1.

Subsystem: Riboflavin metabolism